MapMan bin: Cellular respiration > tricarboxylic acid cycle > fumarase
Species: Oryza brachyantha
Database: MapMan bin assignment (PLAZA 5.0)
Identifier: 2.3.7
Parent bin: Cellular respiration > tricarboxylic acid cycle

Genes assigned to this bin (1):
- LOC102701346 (fumarate hydratase 1, mitochondrial-like)
